Fatty acid beta-oxidation in Streptomyces smaragdinus

Class: Lipid metabolism. Proteins placed by automatic annotation (unreviewed entries).

Member: 3-hydroxyacyl-CoA dehydrogenase (EC 1.1.1.35). Genes: fadJ_1 (SRB5_06830, A0A7K0CBT4), fadJ_3 (SRB5_57640, A0A7K0CQB5)
  a (3S)-3-hydroxyacyl-CoA + NAD(+) = a 3-oxoacyl-CoA + NADH + H(+) [RHEA:22432]
